A KEGG organism pathway
Organism: Corynebacterium maris (Prokaryotes > Bacteria > Actinomycetota > Corynebacterium)
Genes are placed on KEGG's reference pathway by orthology. The organism may not use every step.

Reactions
- L-Tyrosine <=> 3-(4-Hydroxyphenyl)pyruvate. L-Tyrosine + 2-Oxoglutarate <=> 3-(4-Hydroxyphenyl)pyruvate + L-Glutamate (R00734, EC 2.6.1.9). Catalysed by histidinol-phosphate aminotransferase: B841_01250, B841_08525.
- Prephenate => 3-(4-Hydroxyphenyl)pyruvate. Prephenate + NAD+ <=> 3-(4-Hydroxyphenyl)pyruvate + CO2 + NADH + H+ (R01728, EC 1.3.1.12). Catalysed by prephenate dehydrogenase: B841_01270.

This pathway is Novobiocin biosynthesis - Corynebacterium maris.
KEGG pathway cmd00401
Class: Metabolism > Biosynthesis of other secondary metabolites
